RNA processing > mRNA silencing > miRNA pathway > DCL1-HYL1 miRNA biogenesis complex > endoribonuclease component DCL1
Populus trichocarpa, MapMan bin assignment (PLAZA 5.0)

Identifier: 16.9.2.1.1
Parent bin: RNA processing > mRNA silencing > miRNA pathway > DCL1-HYL1 miRNA biogenesis complex

Genes assigned to this bin (1):
- LOC18096402 (endoribonuclease Dicer homolog 1)
